EMBL GEMs Desulfobacter postgatei 2ac9: Aromatic Compounds Degradation, B Ketoadipate pathway
Organism: Desulfobacter postgatei 2ac9
5 reactions and 1 gene.
The model file names no subsystems; reactions are grouped by the subsystem or pathway that their identifiers have in BiGG, VMH, KEGG or MetaCyc, so a group may be only a fragment of its pathway.

- 4-Hydroxybenzoate + H+ + NADPH + O2 → H2O + NADP+ + 3,4-Dihydroxybenzoate in the cytosol. 4 hydroxybenzoate NADPHoxygen oxidoreductase  3 hydroxylating (EC 1.14.13.33), no gene assigned.
- O2 + 3,4-Dihydroxybenzoate → 2 H+ + Cis,cis-Butadiene-1,2,4-tricarboxylate in the cytosol. Protocatechuate 3 4 dioxygenase (EC 1.13.11.3), no gene assigned.
- H+ + Cis,cis-Butadiene-1,2,4-tricarboxylate → 4-Carboxymuconolactone in the cytosol. MUCCY kt (EC 5.5.1.2), no gene assigned.
- H2O + 5-Oxo-4,5-dihydrofuran-2-acetate → H+ + 3-Oxoadipate in the cytosol. 3-oxoadipate enol-lactone hydrolase (EC 3.1.1.24), encoded by WP_004071675.1.
- Succinyl-CoA + 3-Oxoadipate → 3-Oxoadipyl-CoA + Succinate in the cytosol. 3-oxoadipate CoA-transferase (EC 2.8.3.6), no gene assigned.